Organism: Prunus persica

Inferred computationally, by protein orthology, from the curated rice pathway; names of forms and residue numbers follow that pathway's proteins.

Steps (the source gives no order):

Reaction 1: Expression of CINV1
Outputs: LOC18791292
Location: cytosol

Reaction 2: Expression of DGL1
Outputs: Homologues of DGL1
Location: nucleoplasm
Where:
  Homologues of DGL1 = any of LOC18771391, LOC18767363

Reaction 3: Expression of GATB
Outputs: LOC18791435
Location: mitochondrial matrix

Reaction 4: Expression of GNA1
Outputs: LOC18771486
Location: cytosol

Reaction 5: Expression of MOGS
Outputs: LOC18789500
Location: endoplasmic reticulum membrane

Reaction 6: Expression of SPR1
Outputs: LOC18792963
Location: mitochondrion

Reaction 7: Expression of TOP1
Outputs: Homologues of TOP1
Location: nucleoplasm
Where:
  Homologues of TOP1 = any of LOC18793621, LOC18768202

Reaction 8: Expression of ORC3
Outputs: LOC18786428
Location: nucleoplasm

Reaction 9: Proteosomal degradation of IAA13
Inputs: Homologues of OsIAA11
Location: nucleoplasm
Where:
  Homologues of OsIAA11 = any of LOC18772877, LOC18768141, LOC18790846

Reaction 10: Expression of LBD1-8
Outputs: Homologues of LBD1-8
Location: nucleoplasm
Where:
  Homologues of LBD1-8 = any of LOC18772515, LOC18785939

Genes (15): LOC18767363, LOC18768141, LOC18768202, LOC18771391, LOC18771486, LOC18772515, LOC18772877, LOC18785939, LOC18786428, LOC18789500, LOC18790846, LOC18791292, LOC18791435, LOC18792963, LOC18793621

Pathway: Primary root development
Plant Reactome R-PPE-9030654; GO: primary root development (GO:0080022)

Part of: Root structure development